Organism: Cucumis sativus L.
Source: MapMan bin assignment (PLAZA 5.0)

Genes assigned to this bin (2):
- CsaV3_3G034360
- CsaV3_4G025840

MapMan bin: Lipid metabolism > sphingolipid biosynthesis > glycosylinositol phosphorylceramide (GIPC) biosynthesis > inositol phosphorylceramide synthase (IPCS)
Identifier: 5.4.14.1
Parent bin: Lipid metabolism > sphingolipid biosynthesis > glycosylinositol phosphorylceramide (GIPC) biosynthesis
